(S)-allantoin degradation in Drechmeria coniospora

Class: Nitrogen metabolism. Proteins placed by automatic annotation (unreviewed entries).

Sub-pathway: allantoate from (S)-allantoin
Step 1 of 1: allantoinase (EC 3.5.2.5). Genes: DCS_06036 (A0A151GAG6)
  (S)-allantoin + H2O = allantoate + H(+) [RHEA:17029]
